Organism: Lactuca sativa
Source: MapMan bin assignment (PLAZA 5.0)

Genes assigned to this bin (1):
- Lsat_1_v5_gn_9_1861

MapMan bin: RNA processing > organelle machinery > pre-mRNA splicing > plastidial RNA splicing > group-II intron splicing > splicing factor (mTERF4)
Identifier: 16.11.4.1.1.6
Parent bin: RNA processing > organelle machinery > pre-mRNA splicing > plastidial RNA splicing > group-II intron splicing
